76258.3 (emmamglass/ProbioticsAndWomensHealth): Geraniol degradation
Organism: Vibrio rumoiensis
4 reactions and 4 genes.
The model file names no subsystems; reactions are grouped by the subsystem or pathway that their identifiers have in BiGG, VMH, KEGG or MetaCyc, so a group may be only a fragment of its pathway.
The model names genes by KEGG entries, such as vni:VIBNI_A0031. These are probably homologs, not this organism's own genes.

reaction | equation | compartment | EC | gene rule | PMID
rxn07880_c: 7-methyl-3-oxo-6-octenoyl-CoA:acetyl-CoA C-acyltransferase | 7-Methyl-3-oxo-6-octenoyl-CoA + CoA <=> 5-Methylhex-4-enoyl-CoA + Acetyl-CoA | cytosol | 2.3.1.-, 2.3.1.16 | vni:VIBNI_A0031 or vcy:IX92_03865 | -
rxn07884_c: 3-methylcrotonyl-CoA:acetyl-CoA C-acyltransferase | 5-Methyl-3-oxo-4-hexenoyl-CoA + CoA <=> Acetyl-CoA + Dimethylacryloyl-CoA | cytosol | 2.3.1.-, 2.3.1.16 | vni:VIBNI_A0031 or vcy:IX92_03865 | -
rxn07882_c: 3-hydroxy-5-methylhex-4-enoyl-CoA hydro-lyase | (2E)-5-Methylhexa-2,4-dienoyl-CoA + H2O <=> 3-Hydroxy-5-methylhex-4-enoyl-CoA | cytosol | 4.2.1.-, 4.2.1.17 | vtu:IX91_04825 or vni:VIBNI_A0032 | -
rxn07883_c: 3-hydroxy-5-methylhex-4-enoyl-CoA:NAD+ oxidoreductase | 3-Hydroxy-5-methylhex-4-enoyl-CoA + NAD <=> 5-Methyl-3-oxo-4-hexenoyl-CoA + NADH + H+ | cytosol | 1.1.1.35 | vtu:IX91_04825 or vni:VIBNI_A0032 | -